Glycolysis in Fusobacterium nucleatum sub nucleatum ATCC 25586

Genome GCF_003019295.1 (Fusobacteriota); 9 of 18 orthologous groups present.

- Pgi, Glucose-6-phosphate isomerase (COG0166; EC 5.3.1.9): C7Y58_RS02595 (WP_011016003.1, 448 aa)
  alpha-D-glucose 6-phosphate = beta-D-fructose 6-phosphate
- PfkA, 6-phosphofructokinase, ATP- or PPi-dependent (COG0205; EC 2.7.1.11;EC 2.7.1.90): C7Y58_RS05105 (WP_023041561.1, 322 aa)
  beta-D-fructose 6-phosphate + ATP = beta-D-fructose 1,6-bisphosphate + ADP + H(+); beta-D-fructose 6-phosphate + diphosphate = beta-D-fructose 1,6-bisphosphate + phosphate + H(+)
- Fba1, Fructose bisphosphate aldolase, class I (COG3588; EC 4.1.2.13): C7Y58_RS04670 (WP_005901613.1, 295 aa)
  beta-D-fructose 1,6-bisphosphate = D-glyceraldehyde 3-phosphate + dihydroxyacetone phosphate
- TpiA, Triosephosphate isomerase (COG0149; EC 5.3.1.1): C7Y58_RS09845 (WP_005902187.1, 251 aa)
  D-glyceraldehyde 3-phosphate = dihydroxyacetone phosphate
- GapA, Glyceraldehyde-3-phosphate dehydrogenase (COG0057; EC 1.2.1.12): C7Y58_RS06320 (WP_011016560.1, 335 aa)
  D-glyceraldehyde 3-phosphate + phosphate + NAD(+) = (2R)-3-phospho-glyceroyl phosphate + NADH + H(+)
- Pgk, 3-phosphoglycerate kinase (COG0126; EC 2.7.2.3): C7Y58_RS06330 (WP_005902043.1, 398 aa)
  (2R)-3-phosphoglycerate + ATP = (2R)-3-phospho-glyceroyl phosphate + ADP
- GpmA, Phosphoglycerate mutase, BPG-dependent (COG0588; EC 5.4.2.11): C7Y58_RS06700 (WP_005902448.1, 228 aa), C7Y58_RS06705 (WP_005902447.1, 204 aa)
  (2R)-2-phosphoglycerate = (2R)-3-phosphoglycerate
- Eno, Enolase (COG0148; EC 4.2.1.11): C7Y58_RS01315 (WP_011015819.1, 434 aa)
  (2R)-2-phosphoglycerate = phosphoenolpyruvate + H2O
- PykF, Pyruvate kinase (COG0469; EC 2.7.1.40): C7Y58_RS01320 (WP_187106038.1, 472 aa)
  pyruvate + ATP = phosphoenolpyruvate + ADP + H(+)
Not found in this genome: Glk (COG0837), Hxk (COG5026), OxdD (COG2140), RbsK (COG0524), Pfk2 (COG4809), Fba (COG0191), FbaB (COG1830), GpmI (COG0696), ApgM (COG3635)
